# Caprolactam degradation - Salinivibrio costicola
KEGG pathway scot00930
Organism: Salinivibrio costicola (Prokaryotes > Bacteria > other Gammaproteobacteria > Salinivibrio)
Genes are placed on KEGG's reference pathway by orthology. The organism may not use every step.
Class: Metabolism > Xenobiotics biodegradation and metabolism

Reactions:
  5-Carboxy-2-pentenoyl-CoA => (3S)-3-Hydroxyadipyl-CoA. 5-Carboxy-2-pentenoyl-CoA + H2O <=> (3S)-3-Hydroxyadipyl-CoA (R06942, EC 4.2.1.17). Catalysed by 3-hydroxyacyl-CoA dehydrogenase / enoyl-CoA hydratase / 3-hydroxybutyryl-CoA epimerase: fadJ (HBA18_10060); 3-hydroxyacyl-CoA dehydrogenase / enoyl-CoA hydratase / 3-hydroxybutyryl-CoA epimerase / enoyl-CoA isomerase: fadB (HBA18_00080).
  (3S)-3-Hydroxyadipyl-CoA => 3-Oxoadipyl-CoA. (3S)-3-Hydroxyadipyl-CoA + NAD+ <=> 3-Oxoadipyl-CoA + NADH + H+ (R06941, EC 1.1.1.35). Catalysed by 3-hydroxyacyl-CoA dehydrogenase / enoyl-CoA hydratase / 3-hydroxybutyryl-CoA epimerase: fadJ; 3-hydroxyacyl-CoA dehydrogenase / enoyl-CoA hydratase / 3-hydroxybutyryl-CoA epimerase / enoyl-CoA isomerase: fadB.
